A KEGG organism pathway
Organism: Granulibacter bethesdensis NIH3.1 (Prokaryotes > Bacteria > Alphaproteobacteria > Granulibacter)
The steps and any description are KEGG's general ones. This genome's genes are matched to them by orthology.

Reactions:
  (3S)-3-Hydroxyadipyl-CoA => 3-Oxoadipyl-CoA. (3S)-3-Hydroxyadipyl-CoA + NAD+ <=> 3-Oxoadipyl-CoA + NADH + H+ (R06941, EC 1.1.1.157). Catalysed by 3-hydroxybutyryl-CoA dehydrogenase: GbCGDNIH3_2092.
  Phenylpyruvate <=> L-Phenylalanine. L-Phenylalanine + 2-Oxoglutarate <=> Phenylpyruvate + L-Glutamate (R00694, EC 2.6.1.1, 2.6.1.9). Catalysed by aspartate aminotransferase: GbCGDNIH3_0715, GbCGDNIH3_0716; histidinol-phosphate aminotransferase: GbCGDNIH3_0140.
  D-Phenylalanine => Phenylpyruvate. D-Phenylalanine + H2O + Quinone <=> Phenylpyruvate + Ammonia + Hydroquinone (R01374, EC 1.4.5.1). Catalysed by D-amino-acid dehydrogenase: GbCGDNIH3_0502.
  D-Phenylalanine <=> Phenylpyruvate. D-Phenylalanine + 2-Oxoglutarate <=> Phenylpyruvate + D-Glutamate (R01582, EC 2.6.1.21). Catalysed by D-alanine transaminase: GbCGDNIH3_1121.
  2-Phenylacetamide => Phenylacetic acid. 2-Phenylacetamide + H2O <=> Phenylacetic acid + Ammonia (R02540, EC 3.5.1.4). Catalysed by amidase: GbCGDNIH3_1839.
  L-Phenylalanine => 2-Phenylacetamide. L-Phenylalanine + Oxygen <=> 2-Phenylacetamide + CO2 (R00698, EC 1.11.1.21). Catalysed by catalase-peroxidase: GbCGDNIH3_1677.
  L-Phenylalanine => Phenethylamine. L-Phenylalanine <=> Phenethylamine + CO2 (R00699, EC 4.1.1.28). Catalysed by aromatic-L-amino-acid/L-tryptophan decarboxylase: GbCGDNIH3_0718.

The pathway described above: Phenylalanine metabolism - Granulibacter bethesdensis NIH3.1
KEGG pathway gbc00360
Class: Metabolism > Amino acid metabolism
